Enzyme classification > EC_3 hydrolases > EC_3.4 hydrolase acting on peptide bond (peptidase)
Marchantia polymorpha, MapMan bin assignment (PLAZA 5.0)

Identifier: 50.3.4
Parent bin: Enzyme classification > EC_3 hydrolases

Genes assigned to this bin (11):
- Mapoly0043s0091
- Mapoly0046s0011
- Mapoly0104s0015
- Mapoly0005s0284
- Mapoly0111s0036
- Mapoly0068s0044
- Mapoly0054s0038
- Mapoly0070s0090
- Mapoly0157s0029
- Mapoly0068s0007
- Mapoly0070s0091
